SLC26A9: predicted functional interactions
Reactome functional interaction network. Organism: Homo sapiens.

- SLC26A9 has a predicted functional interaction (classifier score) with SLC26A1 (0.90), SLC26A3 (0.88), SLC26A4 (0.90), SLC26A5 (0.90), SLC26A6 (0.90), SLC26A7 (0.90).